Organism: Caldisericum exile AZM16c01. Proteins placed by automatic annotation (unreviewed entries).

Sub-pathway: dimethylallyl diphosphate from (2E)-4-hydroxy-3-methylbutenyl diphosphate
Step 1 of 1: 4-hydroxy-3-methylbut-2-enyl diphosphate reductase (EC 1.17.7.4). Genes: ispH (CSE_04400, A0A7U6GDW8)
  dimethylallyl diphosphate + 2 oxidized [2Fe-2S]-[ferredoxin] + H2O = (2E)-4-hydroxy-3-methylbut-2-enyl diphosphate + 2 reduced [2Fe-2S]-[ferredoxin] + 2 H(+) [RHEA:24825]
  isopentenyl diphosphate + 2 oxidized [2Fe-2S]-[ferredoxin] + H2O = (2E)-4-hydroxy-3-methylbut-2-enyl diphosphate + 2 reduced [2Fe-2S]-[ferredoxin] + 2 H(+) [RHEA:24488]

Pathway: dimethylallyl diphosphate biosynthesis (isoprenoid biosynthesis) in Caldisericum exile AZM16c01.
